Organism: Macaca mulatta
Source: TargetScanHuman 8.0
Method: default predictions from seed matches in 3' UTRs; a lower score predicts stronger repression; sites lie in this species' sequence aligned to the human 3' UTR, and genes are matched by the human symbol

Cumulative weighted context++ score -0.4 or lower (11):
SOX4, WSB1, TMC7, SATB1, ZBTB34, AMMECR1, NEURL4, TAF5, TMOD2, VEZF1, PLCD1

Score from -0.4 to -0.2 (39):
- PHC2 (polyhomeotic homolog 2)
- CDK6 (cyclin dependent kinase 6)
- PITPNM3 (PITPNM family member 3)
- PITPNM2 (phosphatidylinositol transfer protein membrane associated 2)
- OXSR1 (oxidative stress responsive kinase 1)
- DUSP7 (dual specificity phosphatase 7)
- FZD5 (frizzled class receptor 5)
- DRGX (dorsal root ganglia homeobox)
- SRGAP2 (SLIT-ROBO Rho GTPase activating protein 2)
- CASK (calcium/calmodulin dependent serine protein kinase)
- LIN54 (lin-54 DREAM MuvB core complex component)
- EMX2 (empty spiracles homeobox 2)
- WIZ (WIZ zinc finger)
- CALN1 (calneuron 1)
- HRK (harakiri, BCL2 interacting protein)
- CTDSP2 (CTD small phosphatase 2)
- DCAF7 (DDB1 and CUL4 associated factor 7)
- GLYR1 (glyoxylate reductase 1 homolog)
- TCF7L2 (transcription factor 7 like 2)
- EGR1 (early growth response 1)
- SETD1B (SET domain containing 1B, histone lysine methyltransferase)
- NRCAM (neuronal cell adhesion molecule)
- MYEOV (myeloma overexpressed)
- SLC16A2 (solute carrier family 16 member 2)
- ZNF362 (zinc finger protein 362)
- LRRC8A (leucine rich repeat containing 8 VRAC subunit A)
- RCC2 (regulator of chromosome condensation 2)
- SHANK3 (SH3 and multiple ankyrin repeat domains 3)
- SATB2 (SATB homeobox 2)
- GAP43 (growth associated protein 43)
- BRMS1L (BRMS1 like transcriptional repressor)
- ATP2B2 (ATPase plasma membrane Ca2+ transporting 2)
- BDNF (brain derived neurotrophic factor)
- HOXB2 (homeobox B2)
- BNC2 (basonuclin zinc finger protein 2)
- ZCCHC14 (zinc finger CCHC-type containing 14)
- NFIA (nuclear factor I A)
- SMARCD1 (SWI/SNF related, matrix associated, actin dependent regulator of chromatin, subfamily d, member 1)
- IFFO2 (intermediate filament family orphan 2)

Score weaker than -0.2, or not scored (12):
C7, AMMECR1L, KMT5B, ZCCHC24, DSE, RFX3, NDST1, MAPRE2, TJP1, AJAP1, FUBP3, CASTOR2

microRNA family: miR-191-5p (seed AACGGAA)
Members: mml-miR-191-5p CAACGGAAUCCCAAAAGCAGCUG
